Thiamine biosynthesis in Candidatus Odinarchaeum yellowstonii

Genome GCA_001940665.2 (Asgardarchaeota); 5 of 11 orthologous groups present.

- ThiC, 4-amino-2-methyl-5-hydroxymethylpyrimidine (HMP) synthase ThiC (COG0422; EC 4.1.99.17): OdinLCB4_003700 (WEU41016.1, 435 aa)
  5-amino-1-(5-phospho-beta-D-ribosyl)imidazole + S-adenosyl-L-methionine = 4-amino-2-methyl-5-(phosphooxymethyl)pyrimidine + CO + 5'-deoxyadenosine + formate + L-methionine + 3 H(+)
- ThiD, Hydroxymethylpyrimidine/phosphomethylpyrimidine kinase (COG0351; EC 2.7.1.49;EC 2.7.4.7): OdinLCB4_000770 (WEU40497.1, 446 aa)
  4-amino-5-hydroxymethyl-2-methylpyrimidine + ATP = 4-amino-2-methyl-5-(phosphooxymethyl)pyrimidine + ADP + H(+); 4-amino-2-methyl-5-(phosphooxymethyl)pyrimidine + ATP = 4-amino-2-methyl-5-(diphosphooxymethyl)pyrimidine + ADP
- ThiI, Adenylyl- and sulfurtransferase ThiI (COG0301; EC 2.8.1.4): OdinLCB4_001045 (WEU40546.1, 383 aa)
  [ThiI sulfur-carrier protein]-S-sulfanyl-L-cysteine + a uridine in tRNA + 2 reduced [2Fe-2S]-[ferredoxin] + ATP + H(+) = [ThiI sulfur-carrier protein]-L-cysteine + a 4-thiouridine in tRNA + 2 oxidized [2Fe-2S]-[ferredoxin] + AMP + diphosphate
- ThiL, Thiamine monophosphate kinase (COG0611; EC 2.7.4.16): OdinLCB4_002780 (WEU40857.1, 332 aa)
  thiamine phosphate + ATP = thiamine diphosphate + ADP
- ThiR, Thiamin biosynthesis enzyme, contains thiamin monophosphate synthase domain (COG1992): OdinLCB4_000770 (WEU40497.1, 446 aa), OdinLCB4_003650 (WEU41006.1, 200 aa)
Not found in this genome: ThiS (COG2104), ThiE (COG0352), ThiG (COG2022), ThiH (COG1060), ThiM (COG2145), ThiN (COG1564)
